A KEGG organism pathway
Organism: Capra hircus (goat) (Eukaryotes > Animals > Mammals > Artiodactyla)
The steps and any description are KEGG's general ones. This genome's genes are matched to them by orthology.

Reaction sequence 1:
1. D-Glucose 1-phosphate => UDP-glucose. UTP + D-Glucose 1-phosphate <=> Diphosphate + UDP-glucose (R00289, EC 2.7.7.9). Catalysed by UTP--glucose-1-phosphate uridylyltransferase: UGP2 (102177249).
2. UDP-glucose => UDP-glucuronate. UDP-glucose + H2O + 2 NAD+ <=> UDP-glucuronate + 2 NADH + 2 H+ (R00286, EC 1.1.1.22). Catalysed by UDPglucose 6-dehydrogenase: UGDH (102171772).
3. UDP-glucuronate <=> beta-D-Glucuronoside. UDP-glucuronate + ROH <=> UDP + beta-D-Glucuronoside (R01383, EC 2.4.1.17). Catalysed by glucuronosyltransferase: 108635036, 108635048, 106501841, 108635495, 108635540, 102186850, 102175204, 108633246, 102171967, 102172432, 102173083, 102173552, 106503958, 102168532, 102175670, 102183140, 108633190, 102168522, 102190288, 102173709.
4. beta-D-Glucuronoside => D-Glucuronate. H2O + beta-D-Glucuronoside <=> D-Glucuronate + Alcohol (R01478, EC 3.2.1.31). Catalysed by beta-glucuronidase: GUSB (102185703), 102174355; klotho: KL (102186879).
5. D-Glucuronate <=> L-Gulonate. L-Gulonate + NADP+ <=> D-Glucuronate + NADPH + H+ (R01481, EC 1.1.1.2). Catalysed by alcohol dehydrogenase (NADP+): AKR1A1 (102181747).
6. L-Gulonate <=> L-Gulono-1,4-lactone. L-Gulono-1,4-lactone + H2O <=> L-Gulonate (R02933, EC 3.1.1.17). Catalysed by gluconolactonase: RGN (102188205).
7. L-Gulono-1,4-lactone => Ascorbate. L-Gulono-1,4-lactone + Oxygen <=> L-xylo-Hexulonolactone + Hydrogen peroxide (R03184, EC 1.1.3.8). Catalysed by L-gulonolactone oxidase: 102186117. Then: Ascorbate <=> L-xylo-Hexulonolactone (R00647). Non-enzymatic. Alternatively: L-Gulono-1,4-lactone + Oxygen <=> Ascorbate + Hydrogen peroxide (R10053, EC 1.1.3.8). Catalysed by L-gulonolactone oxidase: 102186117.

Further reactions:
myo-Inositol => D-Glucuronate. myo-Inositol + Oxygen <=> D-Glucuronate + H2O (R01184, EC 1.13.99.1). Catalysed by inositol oxygenase: MIOX (102188934).
UDP-glucuronate => D-Glucuronate. UDP-glucuronate + H2O <=> UDP + D-Glucuronate (R08615, EC 2.4.1.17). Catalysed by glucuronosyltransferase: 108635036, 108635048, 106501841, 108635495, 108635540, 102186850, 102175204, 108633246, 102171967, 102172432, 102173083, 102173552, 106503958, 102168532, 102175670, 102183140, 108633190, 102168522, 102190288, 102173709.
D-Glucuronolactone <=> D-Glucarate. D-Glucuronolactone + NAD+ + 2 H2O <=> D-Glucarate + NADH + H+ (R02957, EC 1.2.1.3). Catalysed by aldehyde dehydrogenase (NAD+): ALDH3A2 (102189519), ALDH2 (102170543), ALDH1B1 (102184718), ALDH16A1 (102169617); aldehyde dehydrogenase family 9 member A1: ALDH9A1 (102174989); aldehyde dehydrogenase family 7 member A1: ALDH7A1 (102187125).
2,5-Dioxopentanoate <=> 2-Oxoglutarate. 2,5-Dioxopentanoate + NADP+ + H2O <=> 2-Oxoglutarate + NADPH + H+ (R00264, EC 1.2.1.3). Catalysed by aldehyde dehydrogenase (NAD+): ALDH3A2, ALDH2, ALDH1B1, ALDH16A1.

Compounds on the reference map, across all species:
Pyruvate; 2-Oxoglutarate; UDP-glucose; Ascorbate; GDP-mannose; myo-Inositol; UDP-glucuronate; D-Glucuronate; D-Arabinose; D-Xylulose 5-phosphate; L-Arabinose; D-Galacturonate; 2,5-Dioxopentanoate; L-Arabinonate; D-Tagaturonate; UDP-D-galacturonate; 3-Dehydro-L-gulonate; D-Arabinono-1,4-lactone; 5-Dehydro-4-deoxy-D-glucarate; 2-Dehydro-3-deoxy-L-arabinonate; L-Gulonate; D-Glucarate; D-Arabinonate; D-Galactarate; L-Gulono-1,4-lactone; Monodehydroascorbate; L-Ribulose 5-phosphate; L-Arabinono-1,4-lactone; L-Galactono-1,4-lactone; 2-Hydroxy-3-oxopropanoate; Threonate; L-Galactose; GDP-L-galactose; D-Glucuronolactone; beta-D-Glucuronoside; 3-Dehydro-L-threonate; L-xylo-Hexulonolactone; L-Xylulose 5-phosphate; 2-Dehydro-3-deoxy-D-xylonate; 2-Dehydro-3-deoxy-D-glucarate; 1-Phospho-alpha-D-galacturonate; (4R,5S)-4,5,6-Trihydroxy-2,3-dioxohexanoate; D-Glucuronate 1-phosphate; L-Xylonate; L-Lyxonate; Dehydroascorbate; Dehydro-D-arabinono-1,4-lactone; 3-Dehydro-L-gulonate 6-phosphate; L-Gulose; L-Gulose 1-phosphate; GDP-L-gulose; beta-L-Galactose 1-phosphate; L-Galactonate; L-Ascorbate 6-phosphate; D-Galactaro-1,5-lactone; D-Galactaro-1,4-lactone; L-Galactono-1,5-lactone

Name of this pathway: Ascorbate and aldarate metabolism - Capra hircus (goat)
KEGG pathway chx00053
Class: Metabolism > Carbohydrate metabolism

Modules complete in this genome:
Ascorbate biosynthesis, animals, glucose-1P => ascorbate (M00129)

Related pathways:
Citrate cycle (TCA cycle); Pentose and glucuronate interconversions; Fructose and mannose metabolism; Amino sugar and nucleotide sugar metabolism; Glyoxylate and dicarboxylate metabolism

References:
Linster CL and Van Schaftingen E. Vitamin C. Biosynthesis, recycling and degradation in mammals. FEBS J 274:1-22 (2007) doi:10.1111/j.1742-4658.2006.05607.x
Valpuesta V and Botella MA. Biosynthesis of L-ascorbic acid in plants: new pathways for an old antioxidant. Trends Plant Sci 9:573-7 (2004) doi:10.1016/j.tplants.2004.10.002
Davey MW et al. Ascorbate biosynthesis in Arabidopsis cell suspension culture. Plant Physiol 121:535-43 (1999) doi:10.1104/pp.121.2.535
Conklin PL et al. Arabidopsis thaliana VTC4 encodes L-galactose-1-P phosphatase, a plant ascorbic acid biosynthetic enzyme. J Biol Chem 281:15662-70 (2006) doi:10.1074/jbc.M601409200
Linster CL et al. Arabidopsis VTC2 Encodes a GDP-L-Galactose Phosphorylase, the Last Unknown Enzyme in the Smirnoff-Wheeler Pathway to Ascorbic Acid in Plants. J Biol Chem 282:18879-85 (2007) doi:10.1074/jbc.M702094200
Campos E et al. Regulation of expression of the divergent ulaG and ulaABCDEF operons involved in LaAscorbate dissimilation in Escherichia coli. J Bacteriol 186:1720-8 (2004) doi:10.1128/JB.186.6.1720-1728.2004
Zhang Z et al. The ascorbate transporter of Escherichia coli. J Bacteriol 185:2243-50 (2003) doi:10.1128/JB.185.7.2243-2250.2003
